Heme biosynthesis in Lonsdalea britannica 477

Genome GCF_003515985.1 (Gammaproteobacteria); 12 of 14 orthologous groups present.

- GlnS, Glutamyl-tRNA synthetase (COG0008; EC 6.1.1.17): CKQ53_RS00190 (WP_118894507.1, 471 aa), CKQ53_RS00505 (WP_085651212.1, 305 aa), CKQ53_RS10515 (WP_094117663.1, 552 aa)
- HemA, Glutamyl-tRNA reductase (COG0373; EC 1.2.1.70): CKQ53_RS14025 (WP_094118752.1, 418 aa)
- HemL, Glutamate-1-semialdehyde aminotransferase (COG0001; EC 5.4.3.8): CKQ53_RS00455 (WP_094118338.1, 426 aa), CKQ53_RS00910 (WP_162896322.1, 436 aa)
- HemB, Delta-aminolevulinic acid dehydratase (porphobilinogen synthase) (COG0113; EC 4.2.1.24): CKQ53_RS06125 (WP_085650793.1, 340 aa)
- HemC, Porphobilinogen deaminase (COG0181; EC 2.5.1.61): CKQ53_RS04020 (WP_094118642.1, 312 aa)
- HemD, Uroporphyrinogen-III synthase (COG1587; EC 4.2.1.75): CKQ53_RS04025 (WP_094118643.1, 248 aa)
- HemE, Uroporphyrinogen-III decarboxylase (COG0407; EC 4.1.1.37): CKQ53_RS06325 (WP_085653066.1, 357 aa)
- HemF, Coproporphyrinogen III oxidase, oxygen-dependent (COG0408; EC 1.3.3.3): CKQ53_RS08615 (WP_118894895.1, 311 aa)
- HemN, Coproporphyrinogen III oxidase, SAM-dependent (COG0635; EC 1.3.98.3): CKQ53_RS00890 (WP_094118391.1, 474 aa), CKQ53_RS02140 (WP_094118410.1, 378 aa), CKQ53_RS04155 (WP_094118818.1, 437 aa), CKQ53_RS04975 (WP_094118829.1, 457 aa)
- FldA, Protoporphyrinogen IX dehydrogenase (menaquionone) (COG0716; EC 1.3.5.3): CKQ53_RS05115 (WP_085650605.1, 147 aa), CKQ53_RS08250 (WP_094118280.1, 177 aa), CKQ53_RS09225 (WP_085651473.1, 152 aa), CKQ53_RS10525 (WP_085652457.1, 170 aa)
- HemH, Protoheme ferro-lyase (ferrochelatase) (COG0276; EC 4.99.1.1): CKQ53_RS09955 (WP_094117621.1, 319 aa)
- CysG2, Siroheme synthase (precorrin-2 oxidase/ferrochelatase domain) (COG1648; EC 1.3.1.76): CKQ53_RS01800 (WP_118894581.1, 473 aa)
Not found in this genome: HemY (COG1232), HemJ (COG1981)
